MapMan bin: Photosynthesis > photophosphorylation > chlororespiration > NADH dehydrogenase-like (NDH) complex > assembly and maintenance > assembly factor (PQL3)
Species: Durio zibethinus
Database: MapMan bin assignment (PLAZA 5.0)
Identifier: 1.1.8.1.6.11
Parent bin: Photosynthesis > photophosphorylation > chlororespiration > NADH dehydrogenase-like (NDH) complex > assembly and maintenance

Genes assigned to this bin (2):
- Duzib133G0400
- Duzib211G0615
